EMBL GEMs Prosthecobacter debontii ATCC 700200: Transport
Organism: Prosthecobacter debontii ATCC 700200
54 reactions and 38 genes.
The model file names no subsystems; reactions are grouped by the subsystem or pathway that their identifiers have in BiGG, VMH, KEGG or MetaCyc, so a group may be only a fragment of its pathway.

reaction | equation | compartment | EC | gene rule | PMID
2PGLYCt6: 2 Phosphoglycolate transport inout via proton symport | H+ [extracellular space] + 2-Phosphoglycolate [extracellular space] <=> 2-Phosphoglycolate [cytosol] + H+ [cytosol] | several | - | - | -
ADNt2: Adenosine transport in via proton symport | Adenosine [extracellular space] + H+ [extracellular space] => Adenosine [cytosol] + H+ [cytosol] | several | - | WP_078812664.1 | -
ARBt2r: L-arabinose transport via proton symport | L-Arabinose [extracellular space] + H+ [extracellular space] <=> L-Arabinose [cytosol] + H+ [cytosol] | several | - | WP_078813601.1 | -
BUTSabc: Butanesulfonate transport via ABC system | ATP [cytosol] + H2O [cytosol] + Butanesulfonate [extracellular space] => ADP [cytosol] + H+ [cytosol] + Phosphate [cytosol] + Butanesulfonate [cytosol] | several | - | - | -
CD2abc1: Cadmium transport out via ABC system | ATP [cytosol] + Cadmium [cytosol] + H2O [cytosol] => ADP [cytosol] + H+ [cytosol] + Phosphate [cytosol] + Cadmium [extracellular space] | several | 3.6.3.46 | WP_078811627.1 or WP_078815850.1 | -
CHOLSabc_1: Choline sulfate transport in via ABC system | ATP [cytosol] + H2O [cytosol] + Choline sulfate [extracellular space] => ADP [cytosol] + H+ [cytosol] + Phosphate [cytosol] + Choline sulfate [cytosol] | several | - | - | -
Cut1: Copper export via ATPase | ATP [cytosol] + Cu2+ [cytosol] + H2O [cytosol] => ADP [cytosol] + H+ [cytosol] + Phosphate [cytosol] + Cu2+ [extracellular space] | several | 3.6.3.4 | WP_078811926.1 or WP_078812321.1 | -
CYTDt2: Cytidine transport in via proton symport | Cytidine [extracellular space] + H+ [extracellular space] => Cytidine [cytosol] + H+ [cytosol] | several | - | WP_078812664.1 | -
DALAt2r: D-alanine transport via proton symport | D-Alanine [extracellular space] + H+ [extracellular space] <=> D-Alanine [cytosol] + H+ [cytosol] | several | - | WP_078816032.1 | -
DDCAt2pp: Dodecanoate transport via proton symport | Dodecanoate (n-C12:0) [periplasm] + H+ [periplasm] => Dodecanoate (n-C12:0) [cytosol] + H+ [cytosol] | several | - | - | -
DHAt: Dihydroxyacetone transport via facilitated diffusion | Dihydroxyacetone [extracellular space] <=> Dihydroxyacetone [cytosol] | several | - | - | -
DIPEPabc15: Dipeptide transport via ABC system  cgly | ATP [cytosol] + H2O [cytosol] + Cys-Gly [extracellular space] => ADP [cytosol] + Cys-Gly [cytosol] + H+ [cytosol] + Phosphate [cytosol] | several | - | WP_078811821.1 and WP_078811822.1 and WP_078814116.1 and WP_078814117.1 | -
DSERt2: D-serine transport via proton symport | H+ [extracellular space] + D-Serine [extracellular space] <=> H+ [cytosol] + D-Serine [cytosol] | several | - | WP_078816032.1 | -
ETHSabc: Ethanesulfonate transport via ABC system | ATP [cytosol] + H2O [cytosol] + Ethanesulfonate [extracellular space] => ADP [cytosol] + H+ [cytosol] + Phosphate [cytosol] + Ethanesulfonate [cytosol] | several | - | - | -
FE2abc: Iron (II) transport via ABC system | ATP [cytosol] + H2O [cytosol] + Fe2+ [extracellular space] => ADP [cytosol] + Fe2+ [cytosol] + H+ [cytosol] + Phosphate [cytosol] | several | - | WP_078815072.1 or (WP_078815072.1 and WP_078815073.1) | -
FE3t: Ferric iron uptake, plasma membrane | Fe3+ [extracellular space] => Fe3+ [cytosol] | several | - | - | -
GALt2: D galactose transport in via proton symport | D-Galactose [extracellular space] + H+ [extracellular space] => D-Galactose [cytosol] + H+ [cytosol] | several | - | WP_078813601.1 | -
GALTpts: Galactitol transport via PEP:Pyr PTS | Phosphoenolpyruvate [cytosol] + Galactitol [extracellular space] => Galactitol 1-phosphate [cytosol] + Pyruvate [cytosol] | several | - | - | -
GALURt2r: D-galacturonate transport via proton symport, reversible | D-Galacturonate [extracellular space] + H+ [extracellular space] <=> D-Galacturonate [cytosol] + H+ [cytosol] | several | - | WP_078814069.1 | -
GLCNt2r: D-gluconate transport via proton symport, reversible | D-Gluconate [extracellular space] + H+ [extracellular space] <=> D-Gluconate [cytosol] + H+ [cytosol] | several | - | WP_078811440.1 | -
GLCURt2r: D-glucuronate transport via proton symport, reversible | D-Glucuronate [extracellular space] + H+ [extracellular space] <=> D-Glucuronate [cytosol] + H+ [cytosol] | several | - | WP_078814069.1 | -
GLUabc: L-glutamate transport via ABC system | ATP [cytosol] + H2O [cytosol] + L-Glutamate [extracellular space] => ADP [cytosol] + L-Glutamate [cytosol] + H+ [cytosol] + Phosphate [cytosol] | several | 3.6.3.21 | WP_078811323.1 and WP_078815461.1 | -
GLYBt2r: Glycine betaine transport via proton symport, reversible | Glycine betaine [extracellular space] + H+ [extracellular space] <=> Glycine betaine [cytosol] + H+ [cytosol] | several | - | - | -
GLYCt1: Glycerol transport via uniport (facilitated diffusion) | Glycerol [extracellular space] => Glycerol [cytosol] | several | - | WP_078812021.1 | -
HDCAt2pp: Hexadecanoate transport via proton symport | H+ [periplasm] + Hexadecanoate (n-C16:0) [periplasm] => H+ [cytosol] + Hexadecanoate (n-C16:0) [cytosol] | several | - | WP_078812876.1 | -
ILEt2r: L isoleucine reversible transport via proton symport | H+ [extracellular space] + L-Isoleucine [extracellular space] <=> H+ [cytosol] + L-Isoleucine [cytosol] | several | - | WP_078815604.1 | -
ISTNTabc: Isethionate transport via ABC system | ATP [cytosol] + H2O [cytosol] + Isethionate [extracellular space] => ADP [cytosol] + H+ [cytosol] + Phosphate [cytosol] + Isethionate [cytosol] | several | - | - | -
Kabc: Potassium ABC transporter | ATP [cytosol] + H2O [cytosol] + Potassium [extracellular space] => ADP [cytosol] + H+ [cytosol] + Potassium [cytosol] + Phosphate [cytosol] | several | 3.6.3.12 | WP_078811356.1 and WP_078811357.1 and WP_078811358.1 | -
LEUt2r: L leucine reversible transport via proton symport | H+ [extracellular space] + L-Leucine [extracellular space] <=> H+ [cytosol] + L-Leucine [cytosol] | several | - | WP_078815604.1 | -
MALTHPabc | ATP [cytosol] + H2O [cytosol] + Maltoheptaose [extracellular space] => ADP [cytosol] + H+ [cytosol] + Maltoheptaose [cytosol] + Phosphate [cytosol] | several | - | - | -
MALtpp: Malate transport via diffusion (periplasm to cytosol) | H+ [periplasm] + L-Malate [periplasm] <=> H+ [cytosol] + L-Malate [cytosol] | several | - | - | -
MGt5: Magnesium transport in/out via permease (no H+) | Magnesium [extracellular space] => Magnesium [cytosol] | several | - | WP_078815524.1 | -
MNabc: Manganese transport via ABC system | ATP [cytosol] + H2O [cytosol] + Mn2+ [extracellular space] => ADP [cytosol] + H+ [cytosol] + Mn2+ [cytosol] + Phosphate [cytosol] | several | 3.6.3.35 | WP_078811860.1 | -
NH4tpp_1: Ammonia ireversible transport (periplasm) | H+ [periplasm] + Ammonium [periplasm] => H+ [cytosol] + Ammonium [cytosol] | several | - | WP_078814609.1 | -
NIabc: Nickel transport via ABC system | ATP [cytosol] + H2O [cytosol] + Nickel [extracellular space] => ADP [cytosol] + H+ [cytosol] + Nickel [cytosol] + Phosphate [cytosol] | several | 3.6.3.24 | - | -
OAO5t3pp: O-antigen unit (O5) translocase | H+ [periplasm] + Undecaprenyl diphosphate galactose-rhamnose-mannose-abequose-acetyl [cytosol] => H+ [cytosol] + Undecaprenyl diphosphate galactose-rhamnose-mannose-abequose-acetyl [periplasm] | several | - | - | -
OAO5t3ex: O-antigen unit (O5) translocase | Undecaprenyl diphosphate galactose-rhamnose-mannose-abequose-acetyl [periplasm] => Undecaprenyl diphosphate galactose-rhamnose-mannose-abequose-acetyl [extracellular space] | several | - | - | -
OCDCAt2pp: Octadecanoate transport via proton symport | H+ [periplasm] + Octadecanoate (n-C18:0) [periplasm] => H+ [cytosol] + Octadecanoate (n-C18:0) [cytosol] | several | - | WP_078815317.1 | -
OCDCEAt2pp: Octadecenoate transport via proton symport | H+ [periplasm] + Octadecenoate (n-C18:1) [periplasm] => H+ [cytosol] + Octadecenoate (n-C18:1) [cytosol] | several | - | WP_078815317.1 | -
PDIMAT: Pdima translocase | Phthiocerol dimycocerosate A (Mtb) [cytosol] => Phthiocerol dimycocerosate A (Mtb) [extracellular space] | several | - | - | -
PIabc: Phosphate transport via ABC system | ATP [cytosol] + H2O [cytosol] + Phosphate [extracellular space] => ADP [cytosol] + H+ [cytosol] + 2 Phosphate [cytosol] | several | 3.6.3.27 | WP_078811874.1 | -
PTRCabc: Putrescine transport via ABC system | ATP [cytosol] + H2O [cytosol] + Putrescine [extracellular space] => ADP [cytosol] + H+ [cytosol] + Phosphate [cytosol] + Putrescine [cytosol] | several | 3.6.3.31 | WP_078813267.1 and WP_078814056.1 and WP_078814059.1 and WP_078815074.1 | -
AGMPTRCtpp: Agmatine/putrescine antiporter (periplasm) | Putrescine [cytosol] + Agmatine [periplasm] <=> Agmatine [cytosol] + Putrescine [periplasm] | several | - | WP_078811408.1 | -
RAFFINt2: Raffinose transport in via proton symport | H+ [extracellular space] + Raffinose [extracellular space] => H+ [cytosol] + Raffinose [cytosol] | several | - | - | -
SO4t2: Sulfate transport in via proton symport | H+ [extracellular space] + Sulfate [extracellular space] => H+ [cytosol] + Sulfate [cytosol] | several | - | WP_078811580.1 or WP_078812949.1 | -
SPMDabc: Spermidine transport via ABC system | ATP [cytosol] + H2O [cytosol] + Spermidine [extracellular space] => ADP [cytosol] + H+ [cytosol] + Phosphate [cytosol] + Spermidine [cytosol] | several | 3.6.3.31 | WP_078813267.1 and WP_078814056.1 and WP_078814059.1 and WP_078815074.1 | -
St: Sulfur diffusion | Sulfur [extracellular space] <=> Sulfur [cytosol] | several | - | none (spontaneous) | -
SULAabc: Sulfoacetate transport via ABC system | ATP [cytosol] + H2O [cytosol] + Sulfoacetate [extracellular space] => ADP [cytosol] + H+ [cytosol] + Phosphate [cytosol] + Sulfoacetate [cytosol] | several | - | - | -
THMDt2: Thymidine transport in via proton symport | H+ [extracellular space] + Thymidine [extracellular space] => H+ [cytosol] + Thymidine [cytosol] | several | - | WP_078812664.1 | -
TTDCAt2pp: Tetradecanoate transport via proton symport | H+ [periplasm] + Tetradecanoate (n-C14:0) [periplasm] => H+ [cytosol] + Tetradecanoate (n-C14:0) [cytosol] | several | - | - | -
VALt2r: L valine reversible transport via proton symport | H+ [extracellular space] + L-Valine [extracellular space] <=> H+ [cytosol] + L-Valine [cytosol] | several | - | WP_078815604.1 | -
XYLabc: D-xylose transport via ABC system | ATP [cytosol] + H2O [cytosol] + D-Xylose [extracellular space] => ADP [cytosol] + H+ [cytosol] + Phosphate [cytosol] + D-Xylose [cytosol] | several | - | WP_078812877.1 and WP_078814308.1 and WP_078815803.1 | -
XYLt2: D-xylose transport in via proton symport | H+ [extracellular space] + D-Xylose [extracellular space] => H+ [cytosol] + D-Xylose [cytosol] | several | - | WP_078813601.1 | -
ZNabc: Zinc transport via ABC system | ATP [cytosol] + H2O [cytosol] + Zinc [extracellular space] => ADP [cytosol] + H+ [cytosol] + Phosphate [cytosol] + Zinc [cytosol] | several | 3.6.3.5 | WP_078811860.1 | -